Atrazine degradation in Alteromonas sp. (strain SN2)
Subsystem of Path2Models BMID000000141450, a genome-scale metabolic model of Alteromonas sp. (strain SN2). It holds 6 reactions and 9 genes.
The model assigns no subsystems; reactions are grouped by the KEGG pathway of their KEGG reaction, so a group may be only a fragment of its pathway. Arrows are two-way because the pipeline did not curate directions.

1. Urea amidohydrolase (MNXR5297_i), EC 3.5.1.5
   2 H(+) + urea + H2O ⇌ CO(2) + 2 NH4(+)  (intracellular)
   Genes: ureC or AMBT_RS20230 or AMBT_RS20235 or MetaCyc_GHV1_4134_MONOMER or MetaCyc_GHV1_4133_MONOMER or MetaCyc_GHV1_4135_MONOMER

2. urea-1-carboxylate amidohydrolase (MNXR681_i), EC 3.5.1.54
   3 H(+) + urea-1-carboxylate + H2O ⇌ 2 CO(2) + 2 NH4(+)  (intracellular)
   Genes: MetaCyc_GHV1_1842_MONOMER

3. 4-(ethylamino)-2-hydroxy-6-(isopropylamino)-1,3,5-triazine ethylaminohydrolase (MNXR60338_i), EC 3.5.99.3
   H2O + 4-amino-6-chloro-1,3,5-triazin-2-ol ⇌ 2 H(+) + ammelide + Cl(-)  (intracellular)
   Genes: AMBT_RS05450

4. Atrazine chlorohydrolase (MNXR899_i), EC 3.8.1.8
   H2O + atrazine ⇌ H(+) + 4-ethylamino-6-isopropylamino-1,3,5-triazin-2-ol + Cl(-)  (intracellular)
   Genes: MetaCyc_GHV1_1115_MONOMER

5. 4-(Ethylamino)-2-hydroxy-6-(isopropylamino)-1,3,5-triazine ethylaminohydrolase (MNXR6544_i), EC 3.5.99.3
   H(+) + 4-ethylamino-6-isopropylamino-1,3,5-triazin-2-ol + H2O ⇌ N-isopropylammelide + ethylamine  (intracellular)
   Genes: AMBT_RS05450 or MetaCyc_GHV1_1115_MONOMER

6. N-Isopropylammelide isopropylaminohydrolase (MNXR6545_i), EC 3.5.99.4
   H(+) + N-isopropylammelide + H2O ⇌ cyanuric acid + isopropylaminium  (intracellular)